Galactose metabolism in Crucibulum laeve

Class: Carbohydrate metabolism. Proteins placed by automatic annotation (unreviewed entries).

Member: galactokinase (EC 2.7.1.6). Genes: BDQ12DRAFT_686299 (A0A5C3LVU0)
  alpha-D-galactose + ATP = alpha-D-galactose 1-phosphate + ADP + H(+) [RHEA:13553]
Member: UDP-glucose--hexose-1-phosphate uridylyltransferase (EC 2.7.7.12). Genes: BDQ12DRAFT_597524 (A0A5C3MNS5)
  alpha-D-galactose 1-phosphate + UDP-alpha-D-glucose = alpha-D-glucose 1-phosphate + UDP-alpha-D-galactose [RHEA:13989]
